# CHFR
Organism: Homo sapiens
Evidence: text mining, prediction, high-throughput screens or automatic expansion of pathway diagrams; not curated as such by hand
Identifier: Q96EP1
Protein name: E3 ubiquitin-protein ligase CHFR

Text-mined or predicted regulation:
- DNMT1 (DNA (cytosine-5)-methyltransferase 1) induces transcription of CHFR [ExTRI; PMID 21999220]
- RELA (Transcription factor p65) induces transcription of CHFR [ExTRI; PMID 19448676]
- Transcription factors without a cited paper, each regulates transcription of CHFR: CEBPA, CTCF, FOS, SOX2, TFAP2C [PAZAR, DoRothEA confidence D]; CEBPB, EP300 [ENCODE-distal]; CTCFL, CXXC4, GABPA, NFYB, NRF1, RARA, SIX5, SP2, SP4, STAT5B, THAP11, ZBTB11, ZBTB33, ZFX [ReMap, DoRothEA confidence D]; E2F4 [ARACNe-GTEx, PAZAR, DoRothEA confidence D]; EGR1 [PAZAR, ReMap, DoRothEA confidence B]; ELF1, YY1 [ENCODE-proximal]; FOXP1 [HOCOMOCO, PAZAR, DoRothEA confidence C]